Pathway: N-Glycan biosynthesis - Neodiprion lecontei (redheaded pine sawfly)
KEGG pathway nlo00510
Organism: Neodiprion lecontei (redheaded pine sawfly) (Eukaryotes > Animals > Insects > Hymenoptera)
The steps and any description are KEGG's general ones. This genome's genes are matched to them by orthology.
Class: Metabolism > Glycan biosynthesis and metabolism

N-glycans or asparagine-linked glycans are major constituents of glycoproteins in eukaryotes. N-glycans are covalently attached to asparagine with the consensus sequence of Asn-X-Ser/Thr by an N-glycosidic bond, GlcNAc b1- Asn. Biosynthesis of N-glycans begins on the cytoplasmic face of the ER membrane with the transferase reaction of UDP-GlcNAc and the lipid-like precursor P-Dol (dolichol phosphate) to generate GlcNAc a1- PP-Dol. After sequential addition of monosaccharides by ALG glycosyltransferases, the N-glycan precursor is attached by the OST (oligosaccharyltransferase) complex to the polypeptide chain that is being synthesized and translocated through the ER membrane. The protein-bound N-glycan precursor is subsequently trimmed, extended, and modified in the ER and Golgi by a complex series of reactions catalyzed by membrane-bound glycosidases and glycosyltransferases. N-glycans thus synthesized are classified into three types: high-mannose type, complex type, and hybrid type. Defects in N-glycan biosynthesis lead to a variety of human diseases known as congenital disorders of glycosylation.

N-glycan precursor trimming (module M00073, complete in this genome):
1) (Glc)3 (GlcNAc)2 (Man)9 (Asn)1 => (Glc)2 (GlcNAc)2 (Man)9 (Asn)1. H2O + G00009 <=> beta-D-Glucose + G00171 (R05979, EC 3.2.1.106). Catalysed by mannosyl-oligosaccharide glucosidase: GCS1 (107227771).
2) (Glc)2 (GlcNAc)2 (Man)9 (Asn)1 => (Glc)1 (GlcNAc)2 (Man)9 (Asn)1. H2O + G00171 <=> D-Glucose + G00010 (R05980, EC 3.2.1.207). Catalysed by mannosyl-oligosaccharide alpha-1,3-glucosidase: GCS2alpha (107218197).
3) (Glc)1 (GlcNAc)2 (Man)9 (Asn)1 => (GlcNAc)2 (Man)9 (Asn)1. H2O + G00010 <=> D-Glucose + G00011 (R05981, EC 3.2.1.207). Catalysed by mannosyl-oligosaccharide alpha-1,3-glucosidase: GCS2alpha.
4) (GlcNAc)2 (Man)9 (Asn)1 => (GlcNAc)2 (Man)8 (Asn)1. H2O + G00011 <=> D-Mannose + G10694 (R06722, EC 3.2.1.209). Catalysed by endoplasmic reticulum Man9GlcNAc2 1,2-alpha-mannosidase: alpha-Man-Ib (107224050).
5) (GlcNAc)2 (Man)8 (Asn)1 => (GlcNAc)2 (Man)5 (Asn)1. G10694 + 3 H2O <=> G00012 + 3 D-Mannose (R12479, EC 3.2.1.113). Catalysed by mannosyl-oligosaccharide alpha-1,2-mannosidase: alpha-Man-Ia (107226613).

N-glycan precursor biosynthesis (module M00055, partly present):
1) Dolichyl phosphate => N-Acetyl-D-glucosaminyldiphosphodolichol. UDP-N-acetyl-alpha-D-glucosamine + Dolichyl phosphate <=> UMP + N-Acetyl-D-glucosaminyldiphosphodolichol (R05969, EC 2.7.8.15). Catalysed by UDP-N-acetylglucosamine--dolichyl-phosphate N-acetylglucosaminephosphotransferase: Alg7 (107217461).
2) N-Acetyl-D-glucosaminyldiphosphodolichol => N,N'-Chitobiosyldiphosphodolichol. UDP-N-acetyl-D-glucosamine + N-Acetyl-D-glucosaminyldiphosphodolichol <=> UDP + N,N'-Chitobiosyldiphosphodolichol (R05970, EC 2.4.1.141). Catalysed by beta-1,4-N-acetylglucosaminyltransferase: Alg13 (107218436); beta-1,4-N-acetylglucosaminyltransferase: Alg14 (107227523).
3) N,N'-Chitobiosyldiphosphodolichol => (GlcNAc)2 (Man)1 (PP-Dol)1. GDP-D-mannose + N,N'-Chitobiosyldiphosphodolichol <=> GDP + G00003 (R05972, EC 2.4.1.142). Catalysed by beta-1,4-mannosyltransferase: Alg1 (107217817).
4) (GlcNAc)2 (Man)1 (PP-Dol)1 => (GlcNAc)2 (Man)2 (PP-Dol)1. GDP-D-mannose + G00003 <=> GDP + G00004 (R05973, EC 2.4.1.132). Catalysed by alpha-1,3/alpha-1,6-mannosyltransferase: Alg2 (107223631).
5) (GlcNAc)2 (Man)2 (PP-Dol)1 => (GlcNAc)2 (Man)3 (PP-Dol)1. GDP-D-mannose + G00004 <=> GDP + G00005 (R06238, EC 2.4.1.257). Catalysed by alpha-1,3/alpha-1,6-mannosyltransferase: Alg2.
6) (GlcNAc)2 (Man)3 (PP-Dol)1 => (GlcNAc)2 (Man)4 (PP-Dol)1. G00005 + GDP-D-mannose <=> G10526 + GDP (R06127, EC 2.4.1.131). Catalysed by alpha-1,2-mannosyltransferase: Alg11 (107224525).
7) (GlcNAc)2 (Man)4 (PP-Dol)1 => (GlcNAc)2 (Man)5 (PP-Dol)1. G10526 + GDP-D-mannose <=> G00006 + GDP (R06128, EC 2.4.1.131). Catalysed by alpha-1,2-mannosyltransferase: Alg11.
8) (GlcNAc)2 (Man)5 (PP-Dol)1 => (GlcNAc)2 (Man)6 (PP-Dol)1. Dolichyl phosphate D-mannose + G00006 <=> Dolichyl phosphate + G10595 (R06258, EC 2.4.1.258). Catalysed by alpha-1,3-mannosyltransferase: Alg3 (107226931).
9) (GlcNAc)2 (Man)6 (PP-Dol)1 => (GlcNAc)2 (Man)7 (PP-Dol)1. Dolichyl phosphate D-mannose + G10595 <=> Dolichyl phosphate + G10596 (R06259, EC 2.4.1.259). Catalysed by alpha-1,2-mannosyltransferase: Alg9 (107227911).
10) (GlcNAc)2 (Man)7 (PP-Dol)1 => (GlcNAc)2 (Man)8 (PP-Dol)1. Reaction R06260. No gene is listed for this step.
11) (GlcNAc)2 (Man)8 (PP-Dol)1 => (GlcNAc)2 (Man)9 (PP-Dol)1. Dolichyl phosphate D-mannose + G10597 <=> Dolichyl phosphate + G00007 (R06261, EC 2.4.1.261). Catalysed by alpha-1,2-mannosyltransferase: Alg9.
12) From the substrate of step 1: Dolichyl phosphate => Dolichyl beta-D-glucosyl phosphate. UDP-glucose + Dolichyl phosphate <=> UDP + Dolichyl beta-D-glucosyl phosphate (R01005, EC 2.4.1.117). Catalysed by dolichyl-phosphate beta-glucosyltransferase: wol (107221042).
13) Dolichyl beta-D-glucosyl phosphate + (GlcNAc)2 (Man)9 (PP-Dol)1 => (Glc)1 (GlcNAc)2 (Man)9 (PP-Dol)1. Dolichyl D-glucosyl phosphate + G00007 <=> Dolichyl phosphate + G10598 (R06262, EC 2.4.1.267). Catalysed by alpha-1,3-glucosyltransferase: 107223164.
14) (Glc)1 (GlcNAc)2 (Man)9 (PP-Dol)1 => (Glc)2 (GlcNAc)2 (Man)9 (PP-Dol)1. Dolichyl D-glucosyl phosphate + G10598 <=> Dolichyl phosphate + G10599 (R06263, EC 2.4.1.265). Catalysed by alpha-1,3-glucosyltransferase: xit (107218511).
15) (Glc)2 (GlcNAc)2 (Man)9 (PP-Dol)1 => (Glc)3 (GlcNAc)2 (Man)9 (PP-Dol)1. Dolichyl D-glucosyl phosphate + G10599 <=> Dolichyl phosphate + G00008 (R06264, EC 2.4.1.256). Catalysed by alpha-1,2-glucosyltransferase: Alg10 (107217575).

N-glycan biosynthesis, complex type (module M00075, partly present):
1) (GlcNAc)3 (Man)5 (Asn)1 => (GlcNAc)3 (Man)3 (Asn)1. G00013 + 2 H2O <=> G00014 + 2 alpha-D-Mannose (R05984, EC 3.2.1.114). Catalysed by alpha-mannosidase II: alpha-Man-IIa (107224161).
2) (GlcNAc)3 (Man)3 (Asn)1 => (GlcNAc)4 (Man)3 (Asn)1. UDP-N-acetyl-D-glucosamine + G00014 <=> UDP + G00015 (R05985, EC 2.4.1.143). Catalysed by alpha-1,6-mannosyl-glycoprotein beta-1,2-N-acetylglucosaminyltransferase: Mgat2 (107220216).
3) (GlcNAc)4 (Man)3 (Asn)1 => (GlcNAc)5 (Man)3 (Asn)1. UDP-N-acetyl-D-glucosamine + G00015 <=> UDP + G00019 (R05986, EC 2.4.1.144). Catalysed by beta-1,4-mannosyl-glycoprotein beta-1,4-N-acetylglucosaminyltransferase: Mgat3 (107217460).
4) From the product of step 2: (GlcNAc)4 (Man)3 (Asn)1 => (GlcNAc)5 (Man)3 (Asn)1. UDP-N-acetyl-D-glucosamine + G00015 <=> UDP + G00020 (R05987, EC 2.4.1.145). Catalysed by alpha-1,3-mannosylglycoprotein beta-1,4-N-acetylglucosaminyltransferase A/B: Mgat4a (107220450).
5) (GlcNAc)5 (Man)3 (Asn)1 => (GlcNAc)6 (Man)3 (Asn)1. Reaction R05991. No gene is listed for this step.
6) (GlcNAc)6 (Man)3 (Asn)1 => (GlcNAc)7 (Man)3 (Asn)1. Reaction R05992. No gene is listed for this step.
7) From the product of step 2: (GlcNAc)4 (Man)3 (Asn)1 => Core fucose. GDP-L-fucose + G00015 <=> GDP + Core fucose (R05988, EC 2.4.1.68). Catalysed by glycoprotein 6-alpha-L-fucosyltransferase: FucT6 (107223417).
8) Core fucose => (Gal)2 (GlcNAc)4 (LFuc)1 (Man)3 (Asn)1. Reaction R05989. No gene is listed for this step.
9) (Gal)2 (GlcNAc)4 (LFuc)1 (Man)3 (Asn)1 => DS 3. Reaction R05990. No gene is listed for this step.

Further reactions:
(Glc)3 (GlcNAc)2 (Man)9 (PP-Dol)1 + Protein asparagine => Dolichyl diphosphate + (Glc)3 (GlcNAc)2 (Man)9 (Asn)1. Protein asparagine + G00008 <=> Dolichyl diphosphate + G00009 (R05976, EC 2.4.99.18). Catalysed by dolichyl-diphosphooligosaccharide---protein glycosyltransferase: Stt3B (107218121), Stt3A (107221812); dolichyl-diphosphooligosaccharide---protein glycosyltransferase subunit 1 (ribophorin I): Rpn1 (107220140); dolichyl-diphosphooligosaccharide---protein glycosyltransferase subunit 2 (ribophorin II): OstDelta (107219385); dolichyl-diphosphooligosaccharide---protein glycosyltransferase subunit DAD1/OST2: Dad1 (107217048); dolichyl-diphosphooligosaccharide---protein glycosyltransferase subunit DDOST/WBP1: Ost48 (107216472); dolichyl-diphosphooligosaccharide---protein glycosyltransferase subunit MAGT1/TUSC3: Ostgamma (107222431); oligosaccharyltransferase complex subunit OSTC: 107221225; transmembrane protein 258: kud (107223895); dolichyl-diphosphooligosaccharide--protein glycosyltransferase subunit KCP2: 107219816.
Dolichol => Dolichyl phosphate. CTP + Dolichol <=> CDP + Dolichyl phosphate (R01018, EC 2.7.1.108). Catalysed by dolichol kinase: Dolk (107226902).
GDP-mannose + Dolichyl phosphate => Dolichyl phosphate D-mannose. GDP-mannose + Dolichyl phosphate <=> GDP + Dolichyl phosphate D-mannose (R01009, EC 2.4.1.83). Catalysed by dolichol-phosphate mannosyltransferase: Dpm1 (107225370); dolichol-phosphate mannosyltransferase subunit 3: Dpm3 (107223445).
(GlcNAc)2 (Man)5 (Asn)1 => (GlcNAc)3 (Man)5 (Asn)1. UDP-N-acetyl-D-glucosamine + G00012 <=> UDP + G00013 (R05983, EC 2.4.1.101). Catalysed by alpha-1,3-mannosyl-glycoprotein beta-1,2-N-acetylglucosaminyltransferase: Mgat1 (107218866).
Dolichyl diphosphate => Dolichyl phosphate. Dolichyl diphosphate + H2O <=> Dolichyl phosphate + Orthophosphate (R01004, EC 3.6.1.43). Catalysed by dolichyldiphosphatase: 107227944.
Polyprenol => Dolichol. Dolichol + NADP+ <=> Polyprenol + NADPH + H+ (R12299, EC 1.3.1.94). Catalysed by 3-oxo-5-alpha-steroid 4-dehydrogenase 3 / polyprenol reductase: 107222435.
ditrans,polycis-Polyprenal => Dolichal. Dolichal + NADP+ <=> ditrans,polycis-Polyprenal + NADPH + H+ (R13444, EC 1.3.1.94). Catalysed by 3-oxo-5-alpha-steroid 4-dehydrogenase 3 / polyprenol reductase: 107222435.

Interactions and regulation (reference wiring, genes placed by orthology):
Key: -> activation, -| inhibition, => induced expression, =| repressed expression, --- binding, -+- dissociation, ..> indirect effect, -/- lost interaction, ... state change.
alpha-Man-Ib is linked to alpha-Man-Ia (relation type not given)
alpha-Man-Ia is linked to Mgat1 (relation type not given)

Compounds on the reference map, across all species:
GDP-mannose; Dolichyl phosphate; Dolichol; Dolichyl diphosphate; Dolichyl beta-D-glucosyl phosphate; Protein asparagine; Dolichyl phosphate D-mannose; Polyprenol; ditrans,polycis-Polyprenal; Dolichal; N-Acetyl-D-glucosaminyldiphosphodolichol; N,N'-Chitobiosyldiphosphodolichol; (GlcNAc)2 (Man)1 (PP-Dol)1; (GlcNAc)2 (Man)2 (PP-Dol)1; (GlcNAc)2 (Man)3 (PP-Dol)1; (GlcNAc)2 (Man)5 (PP-Dol)1; (GlcNAc)2 (Man)9 (PP-Dol)1; (Glc)3 (GlcNAc)2 (Man)9 (PP-Dol)1; (Glc)3 (GlcNAc)2 (Man)9 (Asn)1; (Glc)1 (GlcNAc)2 (Man)9 (Asn)1; (GlcNAc)2 (Man)9 (Asn)1; (GlcNAc)2 (Man)5 (Asn)1; (GlcNAc)3 (Man)5 (Asn)1; (GlcNAc)3 (Man)3 (Asn)1; (GlcNAc)4 (Man)3 (Asn)1; Core fucose; (Gal)2 (GlcNAc)4 (LFuc)1 (Man)3 (Asn)1; DS 3; (GlcNAc)5 (Man)3 (Asn)1; (GlcNAc)5 (Man)3 (Asn)1; (GlcNAc)6 (Man)3 (Asn)1; (GlcNAc)7 (Man)3 (Asn)1; (Glc)2 (GlcNAc)2 (Man)9 (Asn)1; (GlcNAc)2 (Man)4 (PP-Dol)1; (GlcNAc)2 (Man)6 (PP-Dol)1; (GlcNAc)2 (Man)7 (PP-Dol)1; (GlcNAc)2 (Man)8 (PP-Dol)1; (Glc)1 (GlcNAc)2 (Man)9 (PP-Dol)1; (Glc)2 (GlcNAc)2 (Man)9 (PP-Dol)1; (GlcNAc)2 (Man)8 (Asn)1

Modules complete in this genome:
N-glycosylation by oligosaccharyltransferase (M00072)
N-glycan precursor trimming (M00073)

Related pathways:
Fructose and mannose metabolism; Other glycan degradation; Various types of N-glycan biosynthesis; Mannose type O-glycan biosynthesis; Amino sugar and nucleotide sugar metabolism; Glycosylphosphatidylinositol (GPI)-anchor biosynthesis; Terpenoid backbone biosynthesis
